SEMA6C: predicted functional interactions
Reactome functional interaction network. Organism: Homo sapiens.

- SEMA6C has a predicted functional interaction (classifier score) with PLXNA1 (0.91), PLXNA2 (0.90), PLXNA4 (0.90), PLXNB1 (0.89), PLXNB3 (0.90), PLXNC1 (0.91), SEMA6B (0.92).